L-cysteine biosynthesis in Mizugakiibacter sediminis

Class: Amino-acid biosynthesis. Proteins placed by automatic annotation (unreviewed entries).

Sub-pathway: L-cysteine from L-serine
Step 1 of 2. Genes: MBSD_n2569 (A0A0K8QS78)
  succinyl-CoA + L-serine = O-succinyl-L-serine + CoA [RHEA:52820]
Step 2 of 2: cysteine synthase (EC 2.5.1.47). Genes: MBSD_n0719 (A0A0K8QKR8)
  O-acetyl-L-serine + hydrogen sulfide = L-cysteine + acetate [RHEA:14829]
